# Streptomycin biosynthesis - Bradyrhizobium septentrionale
KEGG pathway bsep00521
Organism: Bradyrhizobium septentrionale (Prokaryotes > Bacteria > Alphaproteobacteria > Bradyrhizobium)
The steps and any description are KEGG's general ones. This genome's genes are matched to them by orthology.
Class: Metabolism > Biosynthesis of other secondary metabolites

Streptomycin is an aminocyclitol-aminoglycoside antibiotic produced by Streptomyces griseus. Streptomycin consists of aminocyclitol (streptidine), 6-deoxyhexose (streptose), and N-methyl-L-glucosamine moieties, which are formed by independent biosynthetic pathways. All of the moieties are derived from D-glucose. The streptidine moiety is synthesized via myo-inositol, which is then oxidized at C-1 and transaminated to give scyllo-inosamine. After phosphorylation, the compound is transamidinated by arginine. The same procedure is repeated at the C-3 position. The streptose moiety is made from D-glucose via a dTDP-glucose pathway. The exact biosynthetic route for the N-methyl-L-glucosamine moiety is unknown, though the biosynthetic gene cluster have been proposed.

dTDP-L-Rha biosynthesis, Glc-1P => dTDP-L-Rha (module M00793, complete in this genome)
(1) D-Glucose 1-phosphate => dTDP-glucose. dTTP + D-Glucose 1-phosphate <=> Diphosphate + dTDP-glucose (R02328, EC 2.7.7.24). Catalysed by glucose-1-phosphate thymidylyltransferase: rfbA (HAP48_0031650), rfbA (HAP48_0047545).
(2) dTDP-glucose => dTDP-4-oxo-6-deoxy-D-glucose. dTDP-glucose <=> dTDP-4-oxo-6-deoxy-D-glucose + H2O (R06513, EC 4.2.1.46). Catalysed by dTDP-glucose 4,6-dehydratase: rfbB (HAP48_0031645), rfbB (HAP48_0047540).
(3) dTDP-4-oxo-6-deoxy-D-glucose <=> dTDP-4-dehydro-beta-L-rhamnose (R06514, EC 5.1.3.13). Catalysed by dTDP-4-dehydrorhamnose 3,5-epimerase: rfbC (HAP48_0031655).
(4) dTDP-4-dehydro-beta-L-rhamnose => dTDP-L-rhamnose. dTDP-L-rhamnose + NADP+ <=> dTDP-4-dehydro-beta-L-rhamnose + NADPH + H+ (R02777, EC 1.1.1.133). Catalysed by dTDP-4-dehydrorhamnose reductase: rfbD (HAP48_0031660).

Further reactions
* D-Glucose 1-phosphate <=> D-Glucose 6-phosphate (R08639, EC 5.4.2.2). Catalysed by phosphoglucomutase: pgm (HAP48_0025395); phosphomannomutase / phosphoglucomutase: HAP48_0012820.
* 1D-myo-Inositol 3-phosphate => myo-Inositol. 1D-myo-Inositol 3-phosphate + H2O <=> myo-Inositol + Orthophosphate (R01187, EC 3.1.3.25). Catalysed by myo-inositol-1(or 4)-monophosphatase: HAP48_0020660, HAP48_0022130.

Compounds on the reference map, across all species
D-Glucose; D-Glucose 6-phosphate; D-Glucose 1-phosphate; myo-Inositol; Streptomycin; dTDP-4-dehydro-beta-L-rhamnose; 2,4,6/3,5-Pentahydroxycyclohexanone; dTDP-glucose; Streptidine 6-phosphate; Streptomycin 6-phosphate; 1-Amino-1-deoxy-scyllo-inositol; Dihydrostreptomycin 6-phosphate; 1-Amino-1-deoxy-scyllo-inositol 4-phosphate; 1-Guanidino-1-deoxy-scyllo-inositol 4-phosphate; 1D-1-Guanidino-3-amino-1,3-dideoxy-scyllo-inositol; dTDP-L-rhamnose; dTDP-L-dihydrostreptose; 1D-myo-Inositol 3-phosphate; 1-Guanidino-1-deoxy-scyllo-inositol; 1D-1-Guanidino-1-deoxy-3-dehydro-scyllo-inositol; O-(1->4)-alpha-L-Dihydrostreptosyl-streptidine 6-phosphate; NDP-N-methyl-L-glucosamine; N1-Amidinostreptamine 6-phosphate; dTDP-4-oxo-6-deoxy-D-glucose

Modules complete in this genome
* dTDP-L-Rha biosynthesis, Glc-1P => dTDP-L-Rha (M00793)

Related pathways
* Polyketide sugar unit biosynthesis
